Fructose and mannose metabolism - Pseudomonas stagnisoli
KEGG pathway pstp00051
Organism: Pseudomonas stagnisoli (Prokaryotes > Bacteria > other Gammaproteobacteria > Pseudomonas)
Derived from the reference map by orthology, which does not show that the pathway is active here.
Only part of this genome's gene assignments is listed here.
Class: Metabolism > Carbohydrate metabolism

Reactions:
- GDP-mannose => GDP-4-dehydro-6-deoxy-D-mannose. GDP-mannose <=> GDP-4-dehydro-6-deoxy-D-mannose + H2O (R00888, EC 4.2.1.47). Catalysed by GDPmannose 4,6-dehydratase: gmd (ACOAPY_00115).
- D-Glyceraldehyde 3-phosphate <=> Glycerone phosphate (R01015, EC 5.3.1.1). Catalysed by triosephosphate isomerase (TIM): tpiA (ACOAPY_04980).
